Coenzyme metabolism > NAD/NADP biosynthesis > NAD synthase
Schrenkiella parvula, MapMan bin assignment (PLAZA 5.0)

Identifier: 7.9.4
Parent bin: Coenzyme metabolism > NAD/NADP biosynthesis

Genes assigned to this bin (1):
- Sp1g40750
